A KEGG organism pathway
Organism: Silvanigrella aquatica (Prokaryotes > Bacteria > Bdellovibrionota > Silvanigrella)
Projected from a reference pathway through KEGG orthologs, so not all of it need apply to this organism.

## Reactions
- 3-Chloro-2-methyldienelactone => 3-Chloro-2-methylmaleylacetate. 3-Chloro-2-methyldienelactone + H2O <=> 3-Chloro-2-methylmaleylacetate (R09220, EC 3.1.1.45). Catalysed by carboxymethylenebutenolidase: AXG55_08185.
- 2-Chloro-5-methyl-cis-dienelactone => 2-Chloro-5-methylmaleylacetate. 2-Chloro-5-methyl-cis-dienelactone + H2O <=> 2-Chloro-5-methylmaleylacetate (R09222, EC 3.1.1.45). Catalysed by carboxymethylenebutenolidase: AXG55_08185.

This pathway is Toluene degradation - Silvanigrella aquatica.
KEGG pathway saqi00623
Class: Metabolism > Xenobiotics biodegradation and metabolism
